Predicted complex ARHGEF11-GMPPA-PAK5
Organism: Homo sapiens
Complex Portal accession: CPX-23720

Components:
1. ARHGEF11 (Rho guanine nucleotide exchange factor 11, UniProt O15085)
2. GMPPA (Mannose-1-phosphate guanylyltransferase regulatory subunit alpha, UniProt Q96IJ6)
3. PAK5 (Serine/threonine-protein kinase PAK 5, UniProt Q9P286)

hu.MAP: huMAP3_04428.1
Evidence: machine learning method evidence used in automatic assertion (ECO:0008004)